One subsystem of AGORA2 Paeniclostridium sordellii W2945, a genome-scale metabolic model of Paeniclostridium sordellii W2945, version 2.01: 9 reactions and 8 genes.
Reactions are grouped by the subsystem they have in other AGORA2 strains.

1. 3,4-Dihydroxy-2-butanone-4-phosphate synthase, EC 4.1.99.12
   D-ribulose 5-phosphate(2-) -> 3,4-dihydroxy-2-butanone 4-phosphate + Formate + H+  (cytoplasm)
   Genes: Paeniclostridium_sordellii_W2945__.RAST.CDS.2102 and Paeniclostridium_sordellii_W2945__.RAST.CDS.2102

2. riboflavin synthase, EC 2.5.1.9
   4-(1-D-Ribitylamino)-5-aminouracil + 3,4-dihydroxy-2-butanone 4-phosphate -> 6,7-Dimethyl-8-(1-D-ribityl)lumazine + 2 H2O + phosphate  (cytoplasm)
   Genes: Paeniclostridium_sordellii_W2945__.RAST.CDS.2103

3. riboflavin synthase, EC 2.5.1.9
   2 6,7-Dimethyl-8-(1-D-ribityl)lumazine -> 4-(1-D-Ribitylamino)-5-aminouracil + Riboflavin  (cytoplasm)
   Genes: Paeniclostridium_sordellii_W2945__.RAST.CDS.2101

4. Riboflavin Kinase, EC 2.7.1.26
   ATP + Riboflavin -> ADP + FMN + H+  (cytoplasm)
   Genes: Paeniclostridium_sordellii_W2945__.RAST.CDS.372 and Paeniclostridium_sordellii_W2945__.RAST.CDS.372

5. FMN Adenylyltransferase, EC 2.7.7.2
   ATP + FMN + H+ -> FAD + Diphosphate  (cytoplasm)
   Genes: Paeniclostridium_sordellii_W2945__.RAST.CDS.372 and Paeniclostridium_sordellii_W2945__.RAST.CDS.372

6. GTP cyclohydrolase II, EC 3.5.4.25
   GTP + 3 H2O -> 2,5-Diamino-6-hydroxy-4-(5-phosphoribosylamino)-pyrimidine + Formate + 2 H+ + Diphosphate  (cytoplasm)
   Genes: Paeniclostridium_sordellii_W2945__.RAST.CDS.2102

7. diaminohydroxyphosphoribosylaminopyrimidine deaminase, EC 3.5.4.26
   2,5-Diamino-6-hydroxy-4-(5-phosphoribosylamino)-pyrimidine + H2O + H+ -> 5-Amino-6-(5-phosphoribosylamino)uracil + Ammonium  (cytoplasm)
   Genes: Paeniclostridium_sordellii_W2945__.RAST.CDS.2100 and Paeniclostridium_sordellii_W2945__.RAST.CDS.2100

8. 5-amino-6-(5-phosphoribosylamino)uracil reductase, EC 1.1.1.193
   5-Amino-6-(5-phosphoribosylamino)uracil + H+ + NADPH -> 5-Amino-6-(5-phosphoribitylamino)uracil + NADP+  (cytoplasm)
   Genes: Paeniclostridium_sordellii_W2945__.RAST.CDS.2100

9. GTP diphosphokinase, EC 2.7.6.5
   ATP + GTP -> AMP + Guanosine 3-diphosphate 5-triphosphate + H+  (cytoplasm)
   Genes: Paeniclostridium_sordellii_W2945__.RAST.CDS.3095 or Paeniclostridium_sordellii_W2945__.RAST.CDS.3233 or Paeniclostridium_sordellii_W2945__.RAST.CDS.1958

Genes: Paeniclostridium_sordellii_W2945__.RAST.CDS.2100, Paeniclostridium_sordellii_W2945__.RAST.CDS.2102, Paeniclostridium_sordellii_W2945__.RAST.CDS.372, Paeniclostridium_sordellii_W2945__.RAST.CDS.3095, Paeniclostridium_sordellii_W2945__.RAST.CDS.3233, Paeniclostridium_sordellii_W2945__.RAST.CDS.1958, Paeniclostridium_sordellii_W2945__.RAST.CDS.2103, Paeniclostridium_sordellii_W2945__.RAST.CDS.2101

Subsystem: Vitamin B2 metabolism